# Leptospira interrogans KR40

Carbohydrate-active enzymes of this genome, by CAZy family (locus or protein name [GenBank protein]).
Taxonomy ID: 173
Lineage: cellular organisms; Bacteria; Pseudomonadati; Spirochaetota; Leptospiria; Leptospirales; Leptospiraceae; Leptospira
Glycoside Hydrolases (GH) in 15 proteins; GlycosylTransferases (GT) in 49 proteins; Carbohydrate Esterases (CE) in 1 proteins; Carbohydrate-Binding Modules (CBM) in 6 proteins

GH3 (1): MY479_12755 [USM79245.1]
GH5 (1): MY479_18785 [UPO19488.1]
GH18 (3): MY479_17125 [UPO17703.1]; MY479_01380 [UPO17978.1]; MY479_11135 [USM79181.1]
GH23 (2): MY479_05650 [UPO18603.1]; MY479_19085 [UPO19338.1]
GH25 (1): MY479_14350 [UPO17335.1]
GH31 (1): MY479_14110 [USM79305.1]
GH36 (1): MY479_14005 [USM79300.1]
GH42 (2): MY479_06960 [UPO18782.1]; MY479_01860 [UPO18048.1]
GH102 (1): MY479_00125 [UPO17805.1]
GH171 (2): MY479_17065 [UPO17694.1]; MY479_10310 [USM79854.1]
GT2 (16): MY479_14225 [UPO17316.1]; MY479_09100 [UPO19072.1]; MY479_09065 [UPO19067.1]; MY479_09070 [UPO19068.1]; MY479_03985 [UPO18359.1]; MY479_08755 [UPO19024.1]; MY479_09110 [UPO19074.1]; MY479_16745 [UPO17653.1]; MY479_08960 [UPO19052.2]; MY479_14570 [UPO17366.1]; MY479_09105 [UPO19073.1]; MY479_16680 [USM79412.1]; MY479_10590 [USM79867.1]; MY479_10170 [USM79851.1]; MY479_09075 [USM79820.1]; MY479_10090 [UPO19150.2]
GT4 (11): MY479_10970 [UPO16848.1]; MY479_11755 [UPO16965.1]; MY479_04910 [UPO18495.2]; MY479_02745 [UPO18178.1]; MY479_18630 [UPO19469.1]; MY479_09020 [UPO19058.1]; MY479_02740 [UPO18177.1]; MY479_01265 [USM79512.1]; MY479_02735 [USM79562.1]; MY479_05320 [USM79644.1]; MY479_08985 [USM79818.1]
GT9 (2): MY479_13210 [UPO17181.1]; MY479_10975 [USM79174.1]
GT19 (1): MY479_06850 (LpxB) [USM79705.1]
GT26 (1): MY479_10150 [UPO16735.1]
GT28 (1): MY479_10405 [USM79860.1]
GT30 (1): MY479_08365 [UPO18964.2]
GT51 (6): MY479_06565 [UPO18735.1]; MY479_07330 [UPO18836.2]; MY479_00245 [UPO17821.1]; MY479_11040 (PbpC) [UPO19159.1]; MY479_04670 [USM79623.1]; MY479_06455 [USM79689.1]
GT89 (2): MY479_10110 [UPO16729.1]; MY479_19570 [UPO19399.1]
GT119 (2): MY479_13435 (RodA) [USM79274.1]; MY479_10400 [USM79859.1]
GT121 (2): MY479_10965 [UPO16847.1]; MY479_10585 [USM79866.1]
GTnc (4): MY479_08860 [UPO19039.1]; MY479_18625 [UPO19468.2]; MY479_09050 [UPO19064.1]; MY479_09040 [UPO19062.1]
CE11 (1): MY479_11725 (LpxC) [UPO16960.1]
CBM50 (4): MY479_14735 [UPO17387.1]; MY479_01080 [UPO17938.1]; MY479_12030 [USM79899.1]; MY479_03075 [USM79569.1]
CBM50+CBM50 (1): MY479_06555 [UPO18733.1]
CBMnc (1): MY479_09775 [UPO16685.1]